7,8-dihydroneopterin triphosphate biosynthesis in Peronospora effusa

Class: Cofactor biosynthesis. Proteins placed by automatic annotation (unreviewed entries).

Other members. Genes: DD238_004916 (A0A3M6VET4)
